Organism: Paracoccus yeei. Proteins placed by automatic annotation (unreviewed entries).

Sub-pathway: CoA from (R)-pantothenate
Step 1 of 5: pantothenate kinase (EC 2.7.1.33). Genes: coaX (A6J80_15550, A0A1V0GUP8)
  (R)-pantothenate + ATP = (R)-4'-phosphopantothenate + ADP + H(+) [RHEA:16373]
Step 3 of 5: phosphopantothenoylcysteine decarboxylase (EC 4.1.1.36); phosphopantothenate--cysteine ligase (CTP) (EC 6.3.2.5). Genes: coaBC (A6J80_03665, A0A1V0GP31)
  N-[(R)-4-phosphopantothenoyl]-L-cysteine + H(+) = (R)-4'-phosphopantetheine + CO2 [RHEA:16793]
  (R)-4'-phosphopantothenate + L-cysteine + CTP = N-[(R)-4-phosphopantothenoyl]-L-cysteine + CMP + diphosphate + H(+) [RHEA:19397]
Step 4 of 5: pantetheine-phosphate adenylyltransferase (EC 2.7.7.3). Genes: coaD (A6J80_04520, A0A1V0GPG9)
  (R)-4'-phosphopantetheine + ATP + H(+) = 3'-dephospho-CoA + diphosphate [RHEA:19801]
Step 5 of 5: dephospho-CoA kinase (EC 2.7.1.24). Genes: coaE (A6J80_09585, A0A1V0GS17)
  3'-dephospho-CoA + ATP = ADP + CoA + H(+) [RHEA:18245]

Pathway: coenzyme A biosynthesis (cofactor biosynthesis) in Paracoccus yeei.
